A KEGG organism pathway
Organism: Aureibaculum algae (Prokaryotes > Bacteria > Bacteroidota > Aureibaculum)
Genes are placed on KEGG's reference pathway by orthology. The organism may not use every step.

## Reaction sequence 1 (genes listed for only part of it)
(1) Geranylgeranyl diphosphate => Prephytoene diphosphate. 2 Geranylgeranyl diphosphate <=> Diphosphate + Prephytoene diphosphate (R02065, EC 2.5.1.32). Catalysed by 15-cis-phytoene synthase: FF125_10075.
(2) Prephytoene diphosphate => 15-cis-Phytoene. Prephytoene diphosphate <=> Diphosphate + 15-cis-Phytoene (R04218, EC 2.5.1.32). Catalysed by 15-cis-phytoene synthase: FF125_10075.
(3) 15-cis-Phytoene => 15,9'-dicis-Phytofluene. Reaction R09653. No gene is listed for this step.
(4) 15,9'-dicis-Phytofluene => 9,15,9'-tricis-zeta-Carotene. Reaction R09654. No gene is listed for this step.
(5) 9,15,9'-tricis-zeta-Carotene => 9,9'-dicis-zeta-Carotene. Reaction R09655. No gene is listed for this step.
(6) 9,9'-dicis-zeta-Carotene => 7,9,9'-tricis-Neurosporene. Reaction R09656. No gene is listed for this step.
(7) 7,9,9'-tricis-Neurosporene => 7,9,7',9'-tetracis-Lycopene. Reaction R09658. No gene is listed for this step.
(8) 7,9,7',9'-tetracis-Lycopene => Lycopene. Reaction R07512. No gene is listed for this step.
(9) From the product of step 2: 15-cis-Phytoene => all-trans-Phytofluene. 15-cis-Phytoene + Acceptor <=> all-trans-Phytofluene + Reduced acceptor (R09692, EC 1.3.99.28, 1.3.99.29, 1.3.99.31). Catalysed by phytoene desaturase: crtI (FF125_10070).
(10) all-trans-Phytofluene => all-trans-zeta-Carotene. all-trans-Phytofluene + Acceptor <=> all-trans-zeta-Carotene + Reduced acceptor (R04787, EC 1.3.99.28, 1.3.99.29, 1.3.99.31). Catalysed by phytoene desaturase: crtI.
(11) all-trans-zeta-Carotene => all-trans-Neurosporene. all-trans-zeta-Carotene + Reduced acceptor + Oxygen <=> all-trans-Neurosporene + 2 H2O + Acceptor (R04798, EC 1.3.99.26, 1.3.99.28, 1.3.99.31). Catalysed by phytoene desaturase: crtI.
(12) all-trans-Neurosporene => Lycopene. all-trans-Neurosporene + Reduced acceptor + Oxygen <=> Lycopene + Acceptor + 2 H2O (R04800, EC 1.3.99.26, 1.3.99.31). Catalysed by phytoene desaturase: crtI.

## Reaction sequence 2 (genes listed for only part of it)
(1) Lycopene => gamma-Carotene. Reaction R05341. No gene is listed for this step.
(2) gamma-Carotene => beta-Carotene. Reaction R03824. No gene is listed for this step.
(3) beta-Carotene => beta-Cryptoxanthin. beta-Carotene + 2 Reduced ferredoxin + H+ + Oxygen <=> beta-Cryptoxanthin + 2 Oxidized ferredoxin + H2O (R07558, EC 1.14.15.24). Catalysed by beta-carotene 3-hydroxylase: FF125_10080.
(4) beta-Cryptoxanthin => Zeaxanthin. beta-Cryptoxanthin + 2 Reduced ferredoxin + H+ + Oxygen <=> Zeaxanthin + 2 Oxidized ferredoxin + H2O (R07559, EC 1.14.15.24). Catalysed by beta-carotene 3-hydroxylase: FF125_10080.

## Further reactions
alpha-Carotene => Zeinoxanthin. alpha-Carotene + 2 Reduced ferredoxin + H+ + Oxygen <=> Zeinoxanthin + 2 Oxidized ferredoxin + H2O (R07530, EC 1.14.15.24). Catalysed by beta-carotene 3-hydroxylase: FF125_10080.
Canthaxanthin => Phoenicoxanthin. Canthaxanthin + 2 Reduced ferredoxin + H+ + Oxygen <=> Phoenicoxanthin + 2 Oxidized ferredoxin + H2O (R07568, EC 1.14.15.24). Catalysed by beta-carotene 3-hydroxylase: FF125_10080.
Phoenicoxanthin => Astaxanthin. Phoenicoxanthin + 2 Reduced ferredoxin + H+ + Oxygen <=> Astaxanthin + 2 Oxidized ferredoxin + H2O (R07572, EC 1.14.15.24). Catalysed by beta-carotene 3-hydroxylase: FF125_10080.
Prephytoene diphosphate => 15-cis-Phytoene. Prephytoene diphosphate <=> all-trans-Phytoene + Diphosphate (R07270, EC 2.5.1.32). Catalysed by 15-cis-phytoene synthase: FF125_10075.
alpha-Cryptoxanthin => Lutein. alpha-Cryptoxanthin + 2 Reduced ferredoxin + H+ + Oxygen <=> Lutein + 2 Oxidized ferredoxin + H2O (R07851, EC 1.14.15.24). Catalysed by beta-carotene 3-hydroxylase: FF125_10080.
Echinenone => 3'-Hydroxyechinenone. Echinenone + 2 Reduced ferredoxin + H+ + Oxygen <=> 3'-Hydroxyechinenone + 2 Oxidized ferredoxin + H2O (R07561, EC 1.14.15.24). Catalysed by beta-carotene 3-hydroxylase: FF125_10080.
3'-Hydroxyechinenone => Adonixanthin. 3'-Hydroxyechinenone + 2 Reduced ferredoxin + H+ + Oxygen <=> Adonixanthin + 2 Oxidized ferredoxin + H2O (R07569, EC 1.14.15.24). Catalysed by beta-carotene 3-hydroxylase: FF125_10080.
Echinenone => 3-Hydroxyechinenone. Echinenone + 2 Reduced ferredoxin + H+ + Oxygen <=> 3-Hydroxyechinenone + 2 Oxidized ferredoxin + H2O (R07562, EC 1.14.15.24). Catalysed by beta-carotene 3-hydroxylase: FF125_10080.
3-Hydroxyechinenone => Adonixanthin. 3-Hydroxyechinenone + 2 Reduced ferredoxin + H+ + Oxygen <=> Adonixanthin + 2 Oxidized ferredoxin + H2O (R07570, EC 1.14.15.24). Catalysed by beta-carotene 3-hydroxylase: FF125_10080.

Name of this pathway: Carotenoid biosynthesis - Aureibaculum algae
KEGG pathway fbe00906
Class: Metabolism > Metabolism of terpenoids and polyketides

## Modules complete in this genome
Lycopene biosynthesis, geranylgeranyl-PP => lycopene (M00097)
